Pathway: One carbon pool by folate - Phanerochaete carnosa
KEGG pathway pco00670
Organism: Phanerochaete carnosa (Eukaryotes > Fungi > Basidiomycetes > Agaricomycetes)
Projected from a reference pathway through KEGG orthologs, so not all of it need apply to this organism.
Class: Metabolism > Metabolism of cofactors and vitamins

[C1-unit interconversion, eukaryotes (module M00141, complete in this genome)]
1) Tetrahydrofolate <=> 5,10-Methylenetetrahydrofolate. 5,10-Methylenetetrahydrofolate + Glycine + H2O <=> Tetrahydrofolate + L-Serine (R00945, EC 2.1.2.1). Catalysed by glycine hydroxymethyltransferase: PHACADRAFT_254599.
2) 5,10-Methylenetetrahydrofolate <=> 5,10-Methenyltetrahydrofolate. 5,10-Methylenetetrahydrofolate + NADP+ <=> 5,10-Methenyltetrahydrofolate + NADPH (R01220, EC 1.5.1.5). Catalysed by methylenetetrahydrofolate dehydrogenase (NADP+) / methenyltetrahydrofolate cyclohydrolase / formyltetrahydrofolate synthetase: PHACADRAFT_256172. Alternatively: 5,10-Methylenetetrahydrofolate + NAD+ <=> 5,10-Methenyltetrahydrofolate + NADH (R01218, EC 1.5.1.15). Catalysed by methylenetetrahydrofolate dehydrogenase (NAD+): PHACADRAFT_250488.
3) 5,10-Methenyltetrahydrofolate <=> 10-Formyltetrahydrofolate. 5,10-Methenyltetrahydrofolate + H2O <=> 10-Formyltetrahydrofolate + H+ (R01655, EC 3.5.4.9). Catalysed by methylenetetrahydrofolate dehydrogenase (NADP+) / methenyltetrahydrofolate cyclohydrolase / formyltetrahydrofolate synthetase: PHACADRAFT_256172.
4) 10-Formyltetrahydrofolate <=> Tetrahydrofolate. Tetrahydrofolate + Formate + ATP <=> ADP + Orthophosphate + 10-Formyltetrahydrofolate (R00943, EC 6.3.4.3). Catalysed by methylenetetrahydrofolate dehydrogenase (NADP+) / methenyltetrahydrofolate cyclohydrolase / formyltetrahydrofolate synthetase: PHACADRAFT_256172.

[Further reactions]
* Tetrahydrofolate <=> 5,10-Methylenetetrahydrofolate. [Protein]-S8-aminomethyldihydrolipoyllysine + Tetrahydrofolate <=> Dihydrolipoylprotein + 5,10-Methylenetetrahydrofolate + Ammonia (R04125, EC 2.1.2.10). Catalysed by glycine cleavage system T protein (aminomethyltransferase): PHACADRAFT_153081.
* 5,10-Methylenetetrahydrofolate => 5-Methyltetrahydrofolate. 5-Methyltetrahydrofolate + NADP+ <=> 5,10-Methylenetetrahydrofolate + NADPH + H+ (R01224, EC 1.5.1.53). Catalysed by methylenetetrahydrofolate reductase (NADPH): PHACADRAFT_264540, PHACADRAFT_208793.
* 5,10-Methylenetetrahydrofolate <=> Dihydrofolate. dUMP + 5,10-Methylenetetrahydrofolate <=> Dihydrofolate + dTMP (R02101, EC 2.1.1.45). Catalysed by thymidylate synthase: PHACADRAFT_206405.
* Dihydrofolate <=> Tetrahydrofolate. Tetrahydrofolate + NAD+ <=> Dihydrofolate + NADH + H+ (R00936, EC 1.5.1.3). Catalysed by dihydrofolate reductase: PHACADRAFT_82332.
* Dihydrofolate <=> Tetrahydrofolate. Tetrahydrofolate + NADP+ <=> Dihydrofolate + NADPH + H+ (R00939, EC 1.5.1.3). Catalysed by dihydrofolate reductase: PHACADRAFT_82332.
* 5,10-Methenyltetrahydrofolate => Folinic acid. Folinic acid <=> 5,10-Methenyltetrahydrofolate + H2O (R02300, EC 2.1.2.10). Catalysed by glycine cleavage system T protein (aminomethyltransferase): PHACADRAFT_153081.
* Folinic acid => 5,10-Methenyltetrahydrofolate. ATP + Folinic acid + H+ <=> ADP + Orthophosphate + 5,10-Methenyltetrahydrofolate (R02301, EC 6.3.3.2). Catalysed by 5-formyltetrahydrofolate cyclo-ligase: PHACADRAFT_251996.
* 10-Formyltetrahydrofolate => Tetrahydrofolate. L-Methionyl-tRNA + 10-Formyltetrahydrofolate <=> Tetrahydrofolate + N-Formylmethionyl-tRNA (R03940, EC 2.1.2.9). Catalysed by methionyl-tRNA formyltransferase: PHACADRAFT_193099, PHACADRAFT_139485.
* 10-Formyltetrahydrofolate <=> Tetrahydrofolate. 10-Formyltetrahydrofolate + 1-(5'-Phosphoribosyl)-5-amino-4-imidazolecarboxamide <=> Tetrahydrofolate + 1-(5'-Phosphoribosyl)-5-formamido-4-imidazolecarboxamide (R04560, EC 2.1.2.3). Catalysed by phosphoribosylaminoimidazolecarboxamide formyltransferase / IMP cyclohydrolase: PHACADRAFT_178720.
* Folate => Tetrahydrofolate. Tetrahydrofolate + 2 NAD+ <=> Folate + 2 NADH + 2 H+ (R00937, EC 1.5.1.3). Catalysed by dihydrofolate reductase: PHACADRAFT_82332.
* Folate => Tetrahydrofolate. Tetrahydrofolate + 2 NADP+ <=> Folate + 2 NADPH + 2 H+ (R00940, EC 1.5.1.3). Catalysed by dihydrofolate reductase: PHACADRAFT_82332.
* Folate <=> Dihydrofolate. Dihydrofolate + NAD+ <=> Folate + NADH + H+ (R02235, EC 1.5.1.3). Catalysed by dihydrofolate reductase: PHACADRAFT_82332.
* Folate <=> Dihydrofolate. Dihydrofolate + NADP+ <=> Folate + NADPH + H+ (R02236, EC 1.5.1.3). Catalysed by dihydrofolate reductase: PHACADRAFT_82332.

[Modules complete in this genome]
* Methionine degradation (M00035)
* C1-unit interconversion, eukaryotes (M00141)
* Cysteine biosynthesis, homocysteine + serine => cysteine (M00338)
* Glycine cleavage system (M00621)
